Galactose metabolism in Prevotella brevis ATCC 19188
Subsystem of AGORA2 Prevotella brevis ATCC 19188, a genome-scale metabolic model of Prevotella brevis ATCC 19188, version 2.01. It holds 7 reactions and 15 genes.
Reactions are grouped by the subsystem they have in other AGORA2 strains.

- 2-Dehydro-3-deoxy-D-galactonate 6-phosphate ⇌ Glyceraldehyde 3-phosphate + Pyruvate in the cytoplasm. 2-dehydro-3-deoxy-6-phosphogalactonate aldolase (EC 4.1.2.21), encoded by g.242253.CDS.113.
- 6-Phospho-D-galactose ⇌ D-Tagatose 6-phosphate in the cytoplasm. galactose-6-phosphate isomerase (EC 5.3.1.26), encoded by g.242253.CDS.703.
- H2O + Lactose → D-Galactose + D-glucose in the cytoplasm. b-galactosidase (EC 3.2.1.23), encoded by g.242253.CDS.2158 or g.242253.CDS.807 or g.242253.CDS.1083 or g.242253.CDS.2535 or g.242253.CDS.1835 or g.242253.CDS.1608 or g.242253.CDS.1156 or g.242253.CDS.689 or g.242253.CDS.2657 or g.242253.CDS.30 or g.242253.CDS.2524 or g.242253.CDS.30 or g.242253.CDS.2657 or g.242253.CDS.2524 or g.242253.CDS.689 or g.242253.CDS.1156 or g.242253.CDS.1608 or g.242253.CDS.1835 or g.242253.CDS.2535 or g.242253.CDS.1083 or g.242253.CDS.807 or g.242253.CDS.2158.
- ATP + D-Galactose → ADP + D-galactopyranose 1-phosphate + H+ in the cytoplasm. Galactokinase (EC 2.7.1.6), encoded by g.242253.CDS.1757.
- D-galactopyranose 1-phosphate + UDPglucose ⇌ D-Glucose 1-phosphate + UDP-D-galactose(2-) in the cytoplasm. UDPglucose-Hexose-1-Phosphate Uridylyltransferase (EC 2.7.7.12), no gene assigned.
- D-Glucose 1-phosphate + H+ + UTP ⇌ Diphosphate + UDPglucose in the cytoplasm. UTP-Glucose-1-Phosphate Uridylyltransferase (EC 2.7.7.9), no gene assigned.
- UDPglucose ⇌ UDP-D-galactose(2-) in the cytoplasm. UDPglucose 4-Epimerase (EC 5.1.3.2), encoded by g.242253.CDS.534.

Genes: g.242253.CDS.113, g.242253.CDS.703, g.242253.CDS.1757, g.242253.CDS.2158, g.242253.CDS.807, g.242253.CDS.1083, g.242253.CDS.2535, g.242253.CDS.1835, g.242253.CDS.1608, g.242253.CDS.1156, g.242253.CDS.689, g.242253.CDS.2657, g.242253.CDS.30, g.242253.CDS.2524, g.242253.CDS.534